L-serine biosynthesis in Glutamicibacter soli

Class: Amino-acid biosynthesis. Proteins placed by automatic annotation (unreviewed entries).

Sub-pathway: L-serine from 3-phospho-D-glycerate
Step 1 of 3: phosphoglycerate dehydrogenase (EC 1.1.1.95); 2-oxoglutarate reductase (EC 1.1.1.399). Genes: C1H84_14545 (A0A365YAE6)
  (2R)-3-phosphoglycerate + NAD(+) = 3-phosphooxypyruvate + NADH + H(+) [RHEA:12641]
  (R)-2-hydroxyglutarate + NAD(+) = 2-oxoglutarate + NADH + H(+) [RHEA:49612]
Step 2 of 3: phosphoserine transaminase (EC 2.6.1.52). Genes: serC (C1H84_06450, A0A365YK93)
  O-phospho-L-serine + 2-oxoglutarate = 3-phosphooxypyruvate + L-glutamate [RHEA:14329]
  4-(phosphooxy)-L-threonine + 2-oxoglutarate = (R)-3-hydroxy-2-oxo-4-phosphooxybutanoate + L-glutamate [RHEA:16573]
Step 3 of 3: phosphoserine phosphatase (EC 3.1.3.3). Genes: serB (C1H84_00080, A0A365YMW9)
  O-phospho-D-serine + H2O = D-serine + phosphate [RHEA:24873]
  O-phospho-L-serine + H2O = L-serine + phosphate [RHEA:21208]
